Cell cycle organisation > mitosis and meiosis > meiotic recombination > meiotic double strand break processing > MRE11-RAD50-NBS1 (MRN) complex > component RAD50
Helianthus annuus, MapMan bin assignment (PLAZA 5.0)

Identifier: 13.3.5.3.1.2
Parent bin: Cell cycle organisation > mitosis and meiosis > meiotic recombination > meiotic double strand break processing > MRE11-RAD50-NBS1 (MRN) complex

Genes assigned to this bin (1):
- HanXRQChr02g0058481
